Protoheme biosynthesis in Capsicum baccatum

Class: Porphyrin-containing compound metabolism. Proteins placed by automatic annotation (unreviewed entries).

Sub-pathway: protoheme from protoporphyrin-IX
Step 1 of 1: protoporphyrin ferrochelatase (EC 4.98.1.1). Genes: CQW23_19161 (A0A2G2W504), CQW23_14543 (A0A2G2WJG2), CQW23_12507 (A0A2G2WSZ7)
  heme b + 2 H(+) = protoporphyrin IX + Fe(2+) [RHEA:22584]
